One subsystem of AGORA2 Clostridium spiroforme DSM 1552, a genome-scale metabolic model of Clostridium spiroforme DSM 1552, version 2.01: 4 reactions and 4 genes.

1. UTP-Glucose-1-Phosphate Uridylyltransferase, EC 2.7.7.9
   D-Glucose 1-phosphate + H+ + UTP <=> Diphosphate + UDPglucose  (cytosol)
   Genes: 428126.7.peg.235

2. UDPglucose 4-Epimerase, EC 5.1.3.2
   UDPglucose <=> UDP-D-galactose(2-)  (cytosol)
   Genes: 428126.7.peg.838

3. b-galactosidase, EC 3.2.1.23
   H2O + Lactose => D-Galactose + D-glucose  (cytosol)
   Genes: 428126.7.peg.2269

4. Tagatose-bisphosphate aldolase, EC 4.1.2.40
   D-Tagatose 1,6-biphosphate <=> Dihydroxyacetone phosphate + Glyceraldehyde 3-phosphate  (cytosol)
   Genes: 428126.7.peg.729

Genes: 428126.7.peg.235, 428126.7.peg.2269, 428126.7.peg.729, 428126.7.peg.838

Subsystem: Galactose metabolism